Glutathione metabolism in Herbihabitans rhizosphaerae

Class: Sulfur metabolism. Proteins placed by automatic annotation (unreviewed entries).

Member: gamma-glutamyltransferase (EC 2.3.2.2); glutathione gamma-glutamate hydrolase (EC 3.4.19.13). Genes: EV193_11267 (A0A4Q7KEW5)
  an N-terminal (5-L-glutamyl)-[peptide] + an alpha-amino acid = 5-L-glutamyl amino acid + an N-terminal L-alpha-aminoacyl-[peptide] [RHEA:23904]
  an S-substituted glutathione + H2O = an S-substituted L-cysteinylglycine + L-glutamate [RHEA:59468]
  glutathione + H2O = L-cysteinylglycine + L-glutamate [RHEA:28807]
